Organism: Paraconexibacter algicola. Proteins placed by automatic annotation (unreviewed entries).

Member: molybdopterin molybdotransferase (EC 2.10.1.1). Genes: C7Y72_12865 (A0A2T4UMI9)
  adenylyl-molybdopterin + molybdate = Mo-molybdopterin + AMP + H(+) [RHEA:35047]
Member: GTP 3',8-cyclase (EC 4.1.99.22). Genes: moaA (C7Y72_18515, A0A2T4UDP5)
  GTP + AH2 + S-adenosyl-L-methionine = (8S)-3',8-cyclo-7,8-dihydroguanosine 5'-triphosphate + 5'-deoxyadenosine + L-methionine + A + H(+) [RHEA:49576]
Member: cyclic pyranopterin monophosphate synthase (EC 4.6.1.17). Genes: moaC (C7Y72_06540, A0A2T4UJB3)
  (8S)-3',8-cyclo-7,8-dihydroguanosine 5'-triphosphate = cyclic pyranopterin phosphate + diphosphate [RHEA:49580]
Other members. Genes: C7Y72_06535 (A0A2T4UJC7)

Pathway: molybdopterin biosynthesis (cofactor biosynthesis) in Paraconexibacter algicola.
